Organism: Escherichia coli Nissle 1917
Source: ECOL316435-WGSCyc 22.0 (computationally predicted pathway/genome database)

Reaction steps:
1. H+ + pyruvate + D-glyceraldehyde 3-phosphate => 1-deoxy-D-xylulose 5-phosphate + CO2 (EC 2.2.1.7)
   enzyme: 1-deoxy-D-xylulose 5-phosphate synthase, encoded by GNBM-1537
2. 1-deoxy-D-xylulose 5-phosphate + NADPH + H+ => 2-C-methyl-D-erythritol-4-phosphate + NADP+ (EC 1.1.1.267)
   enzyme: 1-deoxy-D-xylulose 5-phosphate reductoisomerase, encoded by GNBM-3682
3. H+ + 2-C-methyl-D-erythritol-4-phosphate + CTP => 4-(cytidine 5'-diphospho)-2-C-methyl-D-erythritol + diphosphate (EC 2.7.7.60)
   enzyme: 2-C-methyl-D-erythritol 4-phosphate cytidylyltransferase, encoded by GNBM-4037
4. 4-(cytidine 5'-diphospho)-2-C-methyl-D-erythritol + ATP => H+ + 2-phospho-4-(cytidine 5'-diphospho)-2-C-methyl-D-erythritol + ADP (EC 2.7.1.148)
   enzyme: 4-diphosphocytidyl-2-C-methyl-D-erythritol kinase, encoded by GNBM-2480
5. 2-phospho-4-(cytidine 5'-diphospho)-2-C-methyl-D-erythritol => 2-C-methyl-D-erythritol-2,4-cyclodiphosphate + CMP (EC 4.6.1.12)
   enzyme: 2-C-methyl-D-erythritol 2,4-cyclodiphosphate synthase, encoded by GNBM-4036
6. 2-C-methyl-D-erythritol-2,4-cyclodiphosphate + 2 reduced ferredoxin [iron-sulfur] cluster + H+ => 1-hydroxy-2-methyl-2-(E)-butenyl 4-diphosphate + 2 oxidized ferredoxin [iron-sulfur] cluster + H2O (EC 1.17.7.1)
   enzyme: 1-hydroxy-2-methyl-2-(E)-butenyl 4-diphosphate synthase, encoded by GNBM-489
7. 1-hydroxy-2-methyl-2-(E)-butenyl 4-diphosphate + NAD(P)H + H+ => isopentenyl diphosphate + NAD(P)+ + H2O (EC 1.17.1.2)
   enzyme: 4-hydroxy-3-methylbut-2-enyl diphosphate reductase, encoded by GNBM-3126
8. isopentenyl diphosphate <=> dimethylallyl diphosphate (EC 5.3.3.2)
   enzyme: Isopentenyl-diphosphate delta-isomerase, encoded by GNBM-2961
9. 1-hydroxy-2-methyl-2-(E)-butenyl 4-diphosphate + NAD(P)H + H+ => dimethylallyl diphosphate + NAD(P)+ + H2O (EC 1.17.1.2)
   enzyme: 4-hydroxy-3-methylbut-2-enyl diphosphate reductase, encoded by GNBM-3126
   follows step 6

Genes (8): GNBM-1537, GNBM-3682, GNBM-4037, GNBM-2480, GNBM-4036, GNBM-489, GNBM-3126, GNBM-2961

Pathway name: methylerythritol phosphate pathway II

Identifier: PWY-7560
Synonyms: nonmevalonate isopentenyl diphosphate biosynthesis; methylerythritol phosphate degradation; MEP degradation; deoxyxylulose phosphate pathway; DOXP pathway; Rohmer pathway; isopentenyl diphosphate biosynthesis -- mevalonate-independent; nonmevalonate isoprenoid pathway; MEP pathway
Pathway class: Isopentenyl Diphosphate Biosynthesis
Linked pathways: pyruvate -> Glycolysis; D-glyceraldehyde 3-phosphate -> Glycolysis; dimethylallyl diphosphate -> isoprene biosynthesis I -> geranyl diphosphate biosynthesis; isopentenyl diphosphate -> geranyl diphosphate biosynthesis -> Polyprenyl Biosynthesis
Evidence: computational
